Regulon: LOC107802557 targets
Species: Nicotiana tabacum
Database: PlantRegMap

Genes with the motif in their promoter (489):
LOC107760121 LOC107762939 LOC107805395 LOC107816151 LOC107785904 TRNAG-UCC LOC107762483 LOC107793233 LOC107808340 LOC107790018 LOC107764705 LOC107820934 LOC107812479 LOC107800364 LOC107818867 LOC107791269 LOC107778326 LOC107805737 LOC107763605 LOC107789020 LOC107805984 LOC107831516 LOC107784650 LOC107766994 LOC107778301
LOC107764629 LOC107773512 LOC107798763 LOC107821446 LOC107793402 LOC107796813 LOC107778221 LOC107798245 LOC107768819 LOC107772781 LOC107812053 LOC107796086 LOC107821312 LOC107809676 LOC107812557 LOC107778964 LOC107766027 LOC107765561 LOC107827679 LOC107828485 LOC107797663 LOC107780145 LOC107827988 LOC107821368 LOC107811872
LOC107774255 LOC107801855 LOC107819435 LOC107793697 LOC107794144 LOC107807842 LOC107816143 LOC107832277 LOC107759276 LOC107811976 LOC107769659 LOC107821734 LOC107791917 LOC107800694 LOC107776119 LOC107821396 LOC107777983 LOC107807224 TRNAK-CUU LOC107780349 LOC107766784 LOC107768683 LOC107814681 LOC107822849 LOC107806871
LOC107792160 LOC107796800 LOC107820222 LOC107788545 LOC107805096 LOC107800723 LOC107811573 LOC107802214 LOC107765083 LOC107765811 LOC107811891 LOC107771179 LOC107802590 LOC107815906 LOC107805735 LOC107765490 LOC107799294 LOC107762599 LOC107760576 LOC107773526 LOC107801097 TRNAS-GCU LOC107803072 LOC107817999 LOC107822434
LOC107826535 LOC107793738 LOC107795969 LOC107780066 LOC107805397 LOC107779141 LOC107771687 LOC107828584 LOC107778391 LOC107824196 LOC107770379 LOC107772150 LOC107795403 LOC107794789 LOC107805275 LOC107822171 LOC107767222 LOC107795711 LOC107782012 LOC107811867 LOC107768248 LOC107765132 LOC107769686 LOC107829420 LOC107824541
LOC107819034 LOC107773814 LOC107806114 LOC107768131 LOC107828359 LOC107820177 LOC107809080 LOC107805972 LOC107822858 LOC107810957 LOC107823477 LOC107807956 LOC107775924 LOC107771788 LOC107801940 LOC107802174 LOC107761599 LOC107763690 LOC107786907 LOC107773211 LOC107820126 LOC107783880 LOC107812326 LOC107780202 LOC107799482
LOC107810677 LOC107832657 LOC107762854 LOC107776954 LOC107797730 LOC107790488 LOC107816367 LOC107827028 LOC107769560 LOC107768533 LOC107819682 LOC107801538 LOC107797271 LOC107781764 LOC107832001 LOC107779971 LOC107829119 LOC107770067 LOC107783932 LOC107810801 LOC107782661 LOC107829703 LOC107761605 TRNAW-CCA LOC107795404
LOC107829823 LOC107828057 LOC107825234 LOC107825951 LOC107790430 LOC107773637 LOC107779952 LOC107773928 LOC107798780 LOC107817801 LOC107764237 LOC107785894 LOC107796900 LOC107782091 LOC107783950 LOC107798139 LOC107789832 LOC107826351 LOC107799024 LOC107782186 LOC107781919 LOC107815727 LOC107828038 LOC107821294 LOC107802619
ndhI LOC107780618 LOC107790072 LOC107789529 LOC107799734 LOC107782973 LOC107794809 LOC107818116 LOC107819801 LOC107795911 LOC107777975 LOC107771623 LOC107823794 LOC107808722 LOC107760450 LOC107775344 LOC107811160 LOC107832501 LOC107831096 LOC107813498 LOC107827631 LOC107789956 LOC107801186 LOC107817089 LOC107819005
LOC107800618 LOC107763706 LOC107791655 LOC107786405 LOC107796400 LOC107763155 LOC107796596 LOC107768480 LOC107814775 LOC107822486 LOC107816315 LOC107805182 LOC107809391 LOC107774380 LOC107800847 LOC107794746 LOC107800059 LOC107767313 LOC107793600 LOC107771972 LOC107775618 LOC107821376 LOC107832402 LOC107801357 LOC107759064
LOC107792893 LOC107832421 LOC107782625 LOC107788884 LOC107768063 LOC107810849 LOC107807510 LOC107831383 LOC107829867 TRNAF-GAA LOC107760408 LOC107832087 LOC107806864 LOC107762901 LOC107784187 LOC107812112 LOC107827742 LOC107803860 LOC107831985 LOC107765297 LOC107802194 LOC107776634 LOC107799966 LOC107814953 LOC107819229
LOC107782775 LOC107809154 LOC107826271 LOC107802024 LOC107774400 LOC107771462 LOC107817469 LOC107820476 LOC107778327 LOC107811175 LOC107828553 LOC107775362 LOC107764453 LOC107821131 LOC107782964 LOC107794142 LOC107773044 LOC107763668 LOC107810315 LOC107789465 LOC107797182 LOC107793863 LOC107798462 LOC107762383 LOC107821195
LOC107796919 LOC107808856 LOC107824928 LOC107810458 LOC107796846 LOC107813392 LOC107786946 LOC107777712 LOC107792392 LOC107826646 LOC107770456 LOC107805233 LOC107799500 LOC107802354 LOC107801792 LOC107810672 LOC107775843 LOC107788028 LOC107827086 LOC107802107 LOC107763802 LOC107763758 LOC107791715 LOC107800230 LOC107819220
LOC107776957 LOC107761858 LOC107789205 LOC107765560 LOC107811056 LOC107825429 LOC107825921 LOC107763294 LOC107828023 LOC107762346 LOC107792634 LOC107781845 LOC107765768 LOC107820451 LOC107780782 LOC107770104 LOC107781630 LOC107821712 LOC107819963 LOC107760330 LOC107813124 LOC107823594 LOC107797926 LOC107782986 LOC107825832
LOC107769211 LOC107805680 LOC107796110 LOC107769851 LOC107819335 LOC107831133 rpoA LOC107760479 LOC107819735 LOC107778663 LOC107811370 LOC107793304 LOC107774370 LOC107818918 LOC107778911 LOC107814818 LOC107823084 LOC107823779 LOC107801137 LOC107826630 LOC107783031 LOC107799444 LOC107790729 LOC107814599 LOC107800296
LOC107765919 LOC107808295 LOC107820192 LOC107831968 LOC107813276 LOC107765006 LOC107803944 LOC107812769 LOC107815093 LOC107775248 LOC107818077 LOC107816096 LOC107787927 LOC107760074 LOC107803128 LOC107787235 LOC107809369 LOC107776163 LOC107808804 LOC107807259 LOC107804087 LOC107831544 LOC107786669 LOC107772594 LOC107816170
LOC107761268 LOC107788197 LOC107822988 LOC107785325 LOC107817843 LOC107816062 LOC107799783 LOC107771733 LOC107781669 LOC107796595 LOC107795696 LOC107759744 LOC107790574 LOC107802292 LOC107806508 LOC107810234 LOC107824494 LOC107830224 LOC107784061 LOC107784413 LOC107818960 LOC107791155 LOC107826058 LOC107797071 LOC107771841
LOC107769227 LOC107806361 LOC107828328 LOC107787338 LOC107800701 LOC107760532 LOC107771610 LOC107804329 LOC107814167 LOC107763363 LOC107764780 LOC107771487 TRNAD-GUC LOC107764082 LOC107814623 LOC107795358 LOC107766924 LOC107809010 LOC107758958 LOC107770548 LOC107825081 LOC107765558 LOC107770461 LOC107802203 LOC107770405
LOC107819477 LOC107789158 LOC107821654 LOC107803403 LOC107812433 LOC107775508 LOC107804199 LOC107793800 LOC107792720 LOC107764091 LOC107813090 LOC107806436 LOC107824581 LOC107776361 LOC107822053 LOC107799547 LOC107814914 LOC107814904 LOC107768649 LOC107777523 LOC107809434 LOC107796081 LOC107820403 LOC107817717 LOC107769753
LOC107778707 TRNAM-CAU LOC107794147 LOC107775839 LOC107788889 LOC107822422 LOC107830604 LOC107792258 LOC107809208 LOC107771660 LOC107760170 LOC107828766 LOC107759687 LOC107763232
